Organism: Arthrobacter cheniae. Proteins placed by automatic annotation (unreviewed entries).

Sub-pathway: D-glyceraldehyde 3-phosphate and beta-D-fructose 6-phosphate from D-ribose 5-phosphate and D-xylulose 5-phosphate (non-oxidative stage)
Step 2 of 3: transaldolase (EC 2.2.1.2). Genes: tal (D6T63_16505, A0A3A5M7F3)
  D-sedoheptulose 7-phosphate + D-glyceraldehyde 3-phosphate = D-erythrose 4-phosphate + beta-D-fructose 6-phosphate [RHEA:17053]

Sub-pathway: D-ribulose 5-phosphate from D-glucose 6-phosphate (oxidative stage)
Step 1 of 3: glucose-6-phosphate dehydrogenase (NADP(+)) (EC 1.1.1.49); glucose-6-phosphate dehydrogenase [NAD(P)(+)] (EC 1.1.1.363). Genes: zwf (D6T63_10260, A0A3A5M0F4), zwf (D6T63_04520, A0A3A5M9N0)
  D-glucose 6-phosphate + NADP(+) = 6-phospho-D-glucono-1,5-lactone + NADPH + H(+) [RHEA:15841]
Step 2 of 3: 6-phosphogluconolactonase (EC 3.1.1.31). Genes: pgl (D6T63_10290, A0A3A5M4U4)
  6-phospho-D-glucono-1,5-lactone + H2O = 6-phospho-D-gluconate + H(+) [RHEA:12556]
Step 3 of 3: phosphogluconate dehydrogenase (NADP(+)-dependent, decarboxylating) (EC 1.1.1.44). Genes: gndA (D6T63_10250, A0A3A5M2M4), gndA (D6T63_04360, A0A3A5M4I0)
  6-phospho-D-gluconate + NADP(+) = D-ribulose 5-phosphate + CO2 + NADPH [RHEA:10116]

Pathway: pentose phosphate pathway (carbohydrate degradation) in Arthrobacter cheniae.
